Organism: Actinoplanes digitatis. Proteins placed by automatic annotation (unreviewed entries).

Member: coproporphyrinogen III oxidase (coproporphyrin-forming) (EC 1.3.3.15). Genes: BJ971_001113 (A0A7W7HTL5)
  coproporphyrinogen III + 3 O2 = coproporphyrin III + 3 H2O2 [RHEA:43436]
Member: coproporphyrin ferrochelatase (EC 4.99.1.9). Genes: cpfC (BJ971_005827, A0A7W7I2V9)
  Fe-coproporphyrin III + 2 H(+) = coproporphyrin III + Fe(2+) [RHEA:49572]

Pathway: protoheme biosynthesis (porphyrin-containing compound metabolism) in Actinoplanes digitatis.
